# Apoptosis - fly - Equus caballus (horse)
KEGG pathway ecb04214
Organism: Equus caballus (horse) (Eukaryotes > Animals > Mammals > Perissodactyla)
Genes are placed on KEGG's reference pathway by orthology. The organism may not use every step.
Class: Cellular Processes > Cell growth and death

Apoptosis, or programmed cell death, is a critical factor in homeostasis in all multicellular organisms, playing a crucial role in removing excess unwanted cells without stimulation of an immune response. Caspases are the central components of the apoptotic response. In Drosophila, Dark promotes activation of the initiator caspase Dronc. Drosophila inhibitor of apoptosis protein 1 (DIAP1) inhibits Dronc and the effector caspases Drice and Dcp-1. RHG family proteins such as Rpr, Hid, Grim, Sickle, and Jafrac-2 promote cell death, in part by disrupting DIAP1's ability to inhibit caspase activity. Proapoptotic proteins such as caspases and RHG proteins are regulated through multiple pathways. The Drosophila steroid hormone ecdysone mediates cell death by controling the up-regulation of a number of proapoptotic genes. Cytotoxic stress such as DNA damage can activate P53, which in turn induces the expression of RHG genes. Eiger can initiate cell death through an IAP-sensitive cell death pathway via JNK signaling. Hid, a member of the RHG family, is negatively regulated by the epidermal growth factor (EGF) receptor-dependent survival signaling and positively regulated by the tumor suppressors Hippo, Salvador, and Warts.

Interactions and regulation (reference wiring, genes placed by orthology)
  ELF1/ELF4/ELF2 induces expression of CASP7.
  PRDX4/PRDX2 inhibits XIAP.
  XIAP inhibits CASP7 and TRAF4.
  CASP7 inhibits BTF3L4/BTF3, LMNB2/LMNB1, EIF5 and PARP1.
  TRAF4 activates MAP3K5.
  MAP3K5 indirectly activates MAPK8/MAPK10/MAPK9.
  MAPK8/MAPK10/MAPK9 activates JUN by phosphorylation.
  JUN induces expression of DUSP10.
  DUSP10 inhibits MAPK8/MAPK10/MAPK9.
  EIF2AK3 activates ATF4.
  ATF4 inhibits and represses expression of XIAP.
  HTRA2 inhibits XIAP.
  CASP8 activates CASP7.
  EGFR activates KRAS/100051785 [KRAS].
  KRAS/100051785 [KRAS] activates BRAF.
  BRAF activates MAPK1/MAPK3.
  The complex of STK3 + SAV1 + LATS2/LATS1 inhibits and represses expression of XIAP.
  ATM activates TP63.
  ATR activates TP63.
  TRAF6 activates the complex of TAB2 + MAP3K7.
  MAP3K7 activates MAP2K7 by phosphorylation.
  MAP2K7 activates MAPK8/MAPK10/MAPK9 by phosphorylation.

Genes
  BTF3L4 (100050901): nascent polypeptide-associated complex subunit beta [K01527]
  BTF3 (100065663): nascent polypeptide-associated complex subunit beta [K01527]
  APAF1 (100052552): apoptotic protease-activating factor 1 [K02084]
  BOK (100147141): Bcl-2-related ovarian killer protein [K02561]
  TRAF6 (100052296): TNF receptor-associated factor 6 [K03175; EC 2.3.2.27]
  EIF5 (100055152): translation initiation factor 5 [K03262]
  PRDX4 (100059985): peroxiredoxin-4 isoform X4 [K03386; EC 1.11.1.24]
  PRDX2 (100063348): peroxiredoxin-2 isoform X1 [K03386; EC 1.11.1.24]
  EGFR (100067755): epidermal growth factor receptor isoform X1 [K04361; EC 2.7.10.1]
  BRAF (100065760): serine/threonine-protein kinase B-raf isoform X2 [K04365; EC 2.7.11.1]
  MAPK1 (100057701): mitogen-activated protein kinase 1 isoform X2 [K04371; EC 2.7.11.24]
  MAPK3 (100066173): mitogen-activated protein kinase 3 [K04371; EC 2.7.11.24]
  ATF4 (100070334): cyclic AMP-dependent transcription factor ATF-4 [K04374]
  CASP7 (100068258): caspase-7 isoform X1 [K04397; EC 3.4.22.60]
  CASP8 (100066502): caspase-8 [K04398; EC 3.4.22.61]
  TAB2 (100060433): TGF-beta-activated kinase 1 and MAP3K7-binding protein 2 isoform X1 [K04404]
  STK3 (100060508): serine/threonine-protein kinase 3 [K04412]
  MAP3K5 (100073186): mitogen-activated protein kinase kinase kinase 5 isoform X1 [K04426; EC 2.7.11.25]
  MAP3K7 (100065841): mitogen-activated protein kinase kinase kinase 7 isoform X2 [K04427; EC 2.7.11.25]
  MAP2K7 (100147230): dual specificity mitogen-activated protein kinase kinase 7 isoform X1 [K04431; EC 2.7.12.2]
  MAPK8 (100051798): mitogen-activated protein kinase 8 isoform X1 [K04440; EC 2.7.11.24]
  MAPK10 (100052608): mitogen-activated protein kinase 10 isoform X1 [K04440; EC 2.7.11.24]
  MAPK9 (100057961): mitogen-activated protein kinase 9 isoform X1 [K04440; EC 2.7.11.24]
  JUN (100067469): transcription factor AP-1 [K04448]
  XIAP (100060870): E3 ubiquitin-protein ligase XIAP isoform X1 [K04725; EC 2.3.2.27]
  AIFM1 (100054546): apoptosis-inducing factor 1, mitochondrial isoform X1 [K04727; EC 1.-.-.-]
  ATM (100061765): serine-protein kinase ATM [K04728; EC 2.7.11.1]
  TSPO2 (100066031): translocator protein 2 [K05770]
  TSPO (100071110): translocator protein [K05770]
  MFN2 (100055966): mitofusin-2 [K06030; EC 3.6.5.-]
  ATR (100062529): serine/threonine-protein kinase ATR isoform X1 [K06640; EC 2.7.11.1]
  LMNB2 (100060413): lamin-B2 isoform X1 [K07611]
  LMNB1 (100073057): lamin-B1 [K07611]
  100051785: LOW QUALITY PROTEIN: GTPase KRas-like [K07827]
  KRAS (100064473): GTPase KRas isoform X1 [K07827]
  RHOT1 (100071792): mitochondrial Rho GTPase 1 [K07870; EC 3.6.5.-]
  HTRA2 (100053688): serine protease HTRA2, mitochondrial isoform X2 [K08669; EC 3.4.21.108]
  CYCS (100053958): cytochrome c [K08738]
  CYCT (111768755): cytochrome c [K08738]
  LATS2 (100050150): serine/threonine-protein kinase LATS2 isoform X1 [K08791; EC 2.7.11.1]
  LATS1 (100060397): serine/threonine-protein kinase LATS1 [K08791; EC 2.7.11.1]
  EIF2AK3 (100066488): eukaryotic translation initiation factor 2-alpha kinase 3 isoform X1 [K08860; EC 2.7.11.1]
  ELF1 (100051478): ETS-related transcription factor Elf-1 isoform X1 [K09428]
  ELF4 (100054591): ETS-related transcription factor Elf-4 isoform X1 [K09428]
  ELF2 (100063399): ETS-related transcription factor Elf-2 isoform X8 [K09428]
  TRAF4 (100072085): TNF receptor-associated factor 4 isoform X1 [K09848]
  TP63 (100059752): tumor protein 63 isoform X4 [K10149]
  BIRC6 (100070568): baculoviral IAP repeat-containing protein 6 isoform X1 [K10586; EC 2.3.2.23]
  SAV1 (100066557): protein salvador homolog 1 isoform X1 [K16686]
  DNM1L (100070034): dynamin-1-like protein isoform X1 [K17065; EC 3.6.5.5]
  DUSP10 (100050108): dual specificity protein phosphatase 10 [K20216; EC 3.1.3.16, 3.1.3.48]
  PARP1 (100058523): poly [ADP-ribose] polymerase 1 [K24070; EC 2.4.2.30]
